Breast cancer - Ochotona curzoniae (black-lipped pika)
KEGG pathway ocz05224
Organism: Ochotona curzoniae (black-lipped pika) (Eukaryotes > Animals > Mammals > Lagomorpha)
Genes are placed on KEGG's reference pathway by orthology. The organism may not use every step.
Class: Human Diseases > Cancer: specific types

## Interactions and regulation (reference wiring, genes placed by orthology)
* Estradiol-17beta binds the complex of NCOA1/NCOA3 + FOS/JUN/SP1 + ESR1/ESR2.
* ESR1/ESR2 induces expression of CCND1 and MYC.
* Estradiol-17beta binds ESR1/ESR2.
* Progesterone binds PGR.
* Estradiol-17beta binds the complex of NCOA1/NCOA3 + ESR1/ESR2.
* Progesterone binds the complex of PGR + NCOA1/NCOA3.
* FGF1 group (FGF1, FGF2, FGF20, FGF5, FGF7, FGF4, FGF3, FGF17, FGF18, FGF10, FGF6, FGF9, FGF22, FGF8, FGF16, FGF19, FGF23) activates FGFR1.
* FGFR1 activates SHC1 group (SHC1, SHC2, SHC3, SHC4) and PIK3CD group (PIK3CD, PIK3CA, PIK3CB, PIK3R1, PIK3R2, 121154758 [PIK3R1_2_3]).
* SHC1 group activates GRB2.
* GRB2 activates SOS2/SOS1.
* SOS2/SOS1 activates HRAS/KRAS/NRAS.
* HRAS/KRAS/NRAS activates ARAF group (ARAF, BRAF, RAF1, 121166730 [ARAF]).
* ARAF group activates MAP2K1/MAP2K2 by phosphorylation.
* MAP2K1/MAP2K2 activates MAPK3/MAPK1 by phosphorylation.
* PIK3CD group activates Phosphatidylinositol-3,4,5-trisphosphate.
* Phosphatidylinositol-3,4,5-trisphosphate activates AKT3/AKT1/AKT2.
* AKT3/AKT1/AKT2 indirectly activates MTOR.
* MTOR activates RPS6KB2/RPS6KB1.
* ERBB2 activates SHC1 group and PIK3CD group.
* PTEN inhibits Phosphatidylinositol-3,4,5-trisphosphate by dephosphorylation.
* PGR induces expression of WNT1/WNT4 and TNFSF11.
* IGF1 activates IGF1R.
* IGF1R activates SHC1 group and PIK3CD group.
* EGF activates EGFR.
* EGFR activates SHC1 group and PIK3CD group.
* TP53 has lost its interaction with CDKN1A, GADD45G/GADD45A/GADD45B, BAX, BAK1, DDB2 and POLK.
* The complex of CDK4/CDK6 + CCND1 phosphorylates RB1.
* RB1 dissociates from E2F1/E2F2/E2F3.
* JAG1/JAG2 activates NOTCH1 group (NOTCH1, NOTCH2, NOTCH3, NOTCH4).
* NOTCH1 group induces expression of ERBB2, HES1/HES5, HEY2/HEYL/HEY1 and FLT4.
* HES1/HES5 induces expression of CCND1, CDKN1A, MYC, NFKB2 and ERBB2.
* HEY2/HEYL/HEY1 induces expression of CCND1, CDKN1A, MYC, NFKB2 and ERBB2.
* KIT activates SHC1 group and PIK3CD group.
* DLL1/DLL4/DLL3 activates NOTCH1 group.
* WNT2B group (WNT2B, WNT2, WNT4, WNT5B, WNT5A, WNT6, WNT7B, WNT7A, WNT9A, WNT9B, WNT10A, WNT10B, WNT11, WNT16, WNT1, 121168092 [WNT6], 121168090 [WNT10]) activates the complex of LRP6/LRP5 + FZD1 group (FZD1, FZD7, FZD2, FZD3, FZD4, FZD5, FZD8, FZD6, FZD10, 121168104 [FZD1_7], 121167594 [FZD6], 121151939 [FZD9_10], 121168011 [FZD9_10]).
* FZD1 group activates DVL1 group (DVL1, DVL2, DVL3, 121167567 [DVL]).
* DVL1 group inhibits GSK3B.
* GSK3B inhibits CTNNB1 by phosphorylation.
* GSK3B binds AXIN1/AXIN2.
* AXIN1/AXIN2 binds APC/APC2.
* CTNNB1 binds 121169078 [CSNK1A]/121171343 [CSNK1A].
* CTNNB1 activates TCF7 group (TCF7, TCF7L2, LEF1, 121166356 [TCF7L2]).
* TCF7 group induces expression of MYC and CCND1.
* FRAT2 binds DVL1 group.

## Genes
* WNT2B (121168541): wingless-type MMTV integration site family, member 2 [K00182]
* WNT2 (121170885): wingless-type MMTV integration site family, member 2 [K00182]
* WNT4 (121156013): wingless-type MMTV integration site family, member 4 [K00408]
* WNT5B (121151062): wingless-type MMTV integration site family, member 5 [K00444]
* WNT5A (121166020): wingless-type MMTV integration site family, member 5 [K00444]
* WNT6 (121160538): wingless-type MMTV integration site family, member 6 [K00445]
* 121168092: wingless-type MMTV integration site family, member 6 [K00445]
* WNT7B (121163865): wingless-type MMTV integration site family, member 7 [K00572]
* WNT7A (121165910): wingless-type MMTV integration site family, member 7 [K00572]
* PIK3CD (121161475): phosphatidylinositol 4,5-bisphosphate 3-kinase catalytic subunit delta isoform isoform X1 [K00922; EC 2.7.1.153]
* PIK3CA (121171187): phosphatidylinositol 4,5-bisphosphate 3-kinase catalytic subunit alpha isoform isoform X1 [K00922; EC 2.7.1.153]
* PIK3CB (121172364): phosphatidylinositol 4,5-bisphosphate 3-kinase catalytic subunit beta isoform [K00922; EC 2.7.1.153]
* WNT9A (121151837): wingless-type MMTV integration site family, member 9 [K01064]
* WNT9B (121162264): wingless-type MMTV integration site family, member 9 [K01064]
* PTEN (121153318): phosphatidylinositol-3,4,5-trisphosphate 3-phosphatase and dual-specificity protein phosphatase PTEN [K01110; EC 3.1.3.16, 3.1.3.48, 3.1.3.67]
* WNT10A (121160539): wingless-type MMTV integration site family, member 10 [K01357]
* WNT10B (121161867): wingless-type MMTV integration site family, member 10 [K01357]
* 121168090: wingless-type MMTV integration site family, member 10 [K01357]
* WNT11 (121145391): wingless-type MMTV integration site family, member 11 [K01384]
* WNT16 (121170921): wingless-type MMTV integration site family, member 16 [K01558]
* APC (121151670): adenomatosis polyposis coli protein [K02085]
* APC2 (121163212): adenomatosis polyposis coli protein [K02085]
* CDK4 (121158194): cyclin-dependent kinase 4 [K02089; EC 2.7.11.22]
* CDK6 (121145659): cyclin-dependent kinase 6 [K02091; EC 2.7.11.22]
* CTNNB1 (121165615): catenin beta 1 [K02105]
* AXIN1 (121151813): axin 1 [K02157]
* BAX (121154854): apoptosis regulator BAX [K02159]
* FZD2 (121162285): frizzled 2 [K02235]
* FZD3 (121146520): frizzled 3 [K02329]
* DVL1 (121161273): segment polarity protein dishevelled [K02353]
* 121167567: segment polarity protein dishevelled [K02353]
* DVL2 (121169698): segment polarity protein dishevelled [K02353]
* DVL3 (121171206): segment polarity protein dishevelled [K02353]
* FZD4 (121145461): (RefSeq) frizzled-4 [K02354]
* FZD5 (121159390): frizzled 5/8 [K02375]
* FZD8 (121164443): frizzled 5/8 [K02375]
* FZD6 (121151391): frizzled 6 [K02376]
* 121167594: frizzled 6 [K02376]
* FZD1 (121145764): frizzled 1/7 [K02432]
* FZD7 (121159383): frizzled 1/7 [K02432]
* 121168104: frizzled 1/7 [K02432]
* NOTCH1 (121172421): Notch 1 [K02599]
* TCF7 (121150630): transcription factor 7 [K02620]
* 121154758: phosphatidylinositol 3-kinase regulatory subunit gamma isoform X1 [K02649]
* PIK3R1 (121155633): phosphatidylinositol 3-kinase regulatory subunit alpha isoform X1 [K02649]
* PIK3R2 (121163290): phosphatidylinositol 3-kinase regulatory subunit beta [K02649]
* HRAS (121150013): GTPase HRas isoform X1 [K02833]
* 121151939: frizzled-9 [K02842]
* FZD10 (121160942): (RefSeq) frizzled-10 [K02842]
* 121168011: frizzled-9 [K02842]
* LRP6 (121147179): (RefSeq) low-density lipoprotein receptor-related protein 6 [K03068]
* LRP5 (121150233): (RefSeq) low-density lipoprotein receptor-related protein 5 [K03068]
* GSK3B (121171149): glycogen synthase kinase 3 beta [K03083; EC 2.7.11.26]
* FRAT2 (121164278): frequently rearranged in advanced T-cell lymphomas 2 [K03096]
* SOS2 (121149186): son of sevenless homolog 2 isoform X1 [K03099]
* SOS1 (121164831): son of sevenless homolog 1 isoform X1 [K03099]
* WNT1 (121161876): wingless-type MMTV integration site family, member 1 [K03209]
* POLK (121160272): DNA polymerase kappa [K03511; EC 2.7.7.7]
* EGF (121147500): pro-epidermal growth factor [K04357]
* FGF20 (121146646): fibroblast growth factor [K04358]
* FGF5 (121147282): fibroblast growth factor [K04358]
* FGF7 (121149170): fibroblast growth factor [K04358]
* FGF4 (121150027): fibroblast growth factor [K04358]
* FGF3 (121150137): fibroblast growth factor [K04358]
* FGF17 (121150406): fibroblast growth factor [K04358]
* FGF18 (121154017): fibroblast growth factor [K04358]
* FGF10 (121154514): fibroblast growth factor [K04358]
* FGF6 (121155437): fibroblast growth factor [K04358]
* FGF9 (121161735): fibroblast growth factor [K04358]
* FGF22 (121163055): fibroblast growth factor [K04358]
* FGF8 (121163987): fibroblast growth factor [K04358]
* FGF16 (121169344): fibroblast growth factor [K04358]
* EGFR (121145630): epidermal growth factor receptor isoform X1 [K04361; EC 2.7.10.1]
* FGFR1 (121149974): (RefSeq) fibroblast growth factor receptor 1 isoform X1 [K04362; EC 2.7.10.1]
* GRB2 (121162574): growth factor receptor-bound protein 2 [K04364]
* BRAF (121170922): B-Raf proto-oncogene serine/threonine-protein kinase [K04365; EC 2.7.11.1]
* RAF1 (121166118): RAF proto-oncogene serine/threonine-protein kinase isoform X1 [K04366; EC 2.7.11.1]
* MAP2K1 (121149359): mitogen-activated protein kinase kinase 1 [K04368; EC 2.7.12.2]
* MAP2K2 (121163235): mitogen-activated protein kinase kinase 2 [K04369; EC 2.7.12.2]
* MAPK3 (121151568): (RefSeq) mitogen-activated protein kinase 3 [K04371; EC 2.7.11.24]
* MAPK1 (121171962): (RefSeq) mitogen-activated protein kinase 1 isoform X1 [K04371; EC 2.7.11.24]
* MYC (121155864): myc proto-oncogene protein isoform X1 [K04377]
* FOS (121152957): (RefSeq) proto-oncogene c-Fos isoform X1 [K04379]
* AXIN2 (121162413): axin 2 [K04385]
* GADD45G (121144631): growth arrest and DNA-damage-inducible protein [K04402]
* GADD45A (121155214): growth arrest and DNA-damage-inducible protein [K04402]
* GADD45B (121163066): growth arrest and DNA-damage-inducible protein [K04402]
* JUN (121155248): transcription factor AP-1 [K04448]
* TP53 (121169772): tumor protein p53 [K04451]
* AKT3 (121148020): RAC-gamma serine/threonine-protein kinase [K04456; EC 2.7.11.1]
* AKT1 (121152823): RAC-alpha serine/threonine-protein kinase isoform X1 [K04456; EC 2.7.11.1]
* AKT2 (121153647): RAC-beta serine/threonine-protein kinase isoform X1 [K04456; EC 2.7.11.1]
* NFKB2 (121164203): nuclear factor of kappa light polypeptide gene enhancer in B-cells 2 [K04469]
* TCF7L2 (121164137): transcription factor 7-like 2 [K04491]
* 121166356: transcription factor 7-like 2 [K04491]
* LEF1 (121147532): lymphoid enhancer-binding factor 1 [K04492]
* CCND1 (121150074): G1/S-specific cyclin-D1 isoform X1 [K04503]
* SP1 (121156029): transcription factor Sp1 [K04684]
* RPS6KB2 (121150172): ribosomal protein S6 kinase beta [K04688; EC 2.7.11.1]
* RPS6KB1 (121170362): ribosomal protein S6 kinase beta [K04688; EC 2.7.11.1]
* ERBB2 (121170096): (RefSeq) receptor tyrosine-protein kinase erbB-2 isoform X1 [K05083; EC 2.7.10.1]
* IGF1R (121148868): (RefSeq) insulin-like growth factor 1 receptor isoform X1 [K05087; EC 2.7.10.1]
* KIT (121147271): (RefSeq) mast/stem cell growth factor receptor Kit [K05091; EC 2.7.10.1]
* FLT4 (121145557): FMS-like tyrosine kinase 4 [K05097; EC 2.7.10.1]
* IGF1 (121159418): insulin-like growth factor 1 [K05459]
* TNFSF11 (121163668): (RefSeq) tumor necrosis factor ligand superfamily member 11 [K05473]
* DLL1 (121146089): delta [K06051]
* DLL4 (121148978): delta [K06051]
* DLL3 (121153790): delta [K06051]
* JAG1 (121157010): (RefSeq) protein jagged-1 [K06052]
* HES1 (121171202): hairy and enhancer of split 1 [K06054]
* HES5 (121161436): hairy and enhancer of split 5 [K06055]
* SHC1 (121168405): SHC-transforming protein 1 [K06279]
* RB1 (121163698): retinoblastoma-associated protein [K06618]
* E2F3 (121147827): transcription factor E2F3 [K06620]
* CDKN1A (121158527): cyclin-dependent kinase inhibitor 1 [K06625]
* MTOR (121161492): serine/threonine-protein kinase mTOR [K07203; EC 2.7.11.1]
* KRAS (121161136): (RefSeq) GTPase KRas isoform X1 [K07827]
* NRAS (121168598): (RefSeq) GTPase NRas [K07828]
* ESR1 (121146118): estrogen receptor alpha [K08550]
* ESR2 (121153158): estrogen receptor beta [K08551]
* PGR (121154255): progesterone receptor [K08556]
* BRCA2 (121156268): breast cancer 2 susceptibility protein [K08775]
* 121166730: A-Raf proto-oncogene serine/threonine-protein kinase [K08845; EC 2.7.11.1]
* ARAF (121168862): A-Raf proto-oncogene serine/threonine-protein kinase [K08845; EC 2.7.11.1]
* 121169078: casein kinase I-like [K08957; EC 2.7.11.1]
* 121171343: casein kinase I-like [K08957; EC 2.7.11.1]
* HEY2 (121146043): hairy and enhancer of split related with YRPW motif [K09091]
* HEYL (121152161): hairy and enhancer of split related with YRPW motif [K09091]
* HEY1 (121166351): hairy and enhancer of split related with YRPW motif [K09091]
* NCOA1 (121164721): nuclear receptor coactivator 1 [K09101; EC 2.3.1.48]
* E2F2 (121156023): transcription factor E2F2 [K09389]
* DDB2 (121156460): DNA damage-binding protein 2 [K10140]
* NCOA3 (121157279): nuclear receptor coactivator 3 [K11256; EC 2.3.1.48]
* BAK1 (121158492): Bcl-2 homologous antagonist/killer [K14021]
* SHC2 (121163051): SHC-transforming protein 2 [K17447]
* SHC3 (121144985): SHC-transforming protein 3 [K17448]
* SHC4 (121148955): SHC-transforming protein 4 [K17449]
* E2F1 (121157404): transcription factor E2F1 [K17454]
* FGF1 (121170010): fibroblast growth factor 1 [K18496]
* FGF2 (121147506): fibroblast growth factor 2 [K18497]
* NOTCH2 (121168660): Notch 2 [K20994]
* NOTCH3 (121163140): Notch 3 [K20995]
* NOTCH4 (121161801): Notch 4 [K20996]
* JAG2 (121153078): jagged-2 [K21635]
* FGF23 (121155565): fibroblast growth factor 23 [K22428]
* FGF19 (121150018): fibroblast growth factor 19 [K22603]
